Glycerophospholipid metabolism in Shimia gijangensis

Class: Membrane lipid metabolism. Proteins placed by automatic annotation (unreviewed entries).

Member: glycerol-3-phosphate dehydrogenase [NAD(P)(+)] (EC 1.1.1.94); glycerol-3-phosphate dehydrogenase (NAD(+)) (EC 1.1.1.8). Genes: gpsA (SAMN05444000_114105, A0A1M6MVL9)
  sn-glycerol 3-phosphate + NAD(+) = dihydroxyacetone phosphate + NADH + H(+) [RHEA:11092]
  sn-glycerol 3-phosphate + NADP(+) = dihydroxyacetone phosphate + NADPH + H(+) [RHEA:11096]
